MapMan bin: Cytoskeleton organisation > microtubular network > microtubule dynamics > microtubule-stabilizing factor (WDL)
Species: Carpinus fangiana
Database: MapMan bin assignment (PLAZA 5.0)
Identifier: 20.1.5.2
Parent bin: Cytoskeleton organisation > microtubular network > microtubule dynamics

Genes assigned to this bin (3):
- Cfa020080
- Cfa013147
- Cfa009283
